RNA processing > RNA modification > tRNA methylation > TRM6-TRM61 tRNA adenosine-methyltransferase complex > component TRM6
Panicum hallii, MapMan bin assignment (PLAZA 5.0)

Identifier: 16.5.7.1.2
Parent bin: RNA processing > RNA modification > tRNA methylation > TRM6-TRM61 tRNA adenosine-methyltransferase complex

Genes assigned to this bin (1):
- Pahal.7G254900
